MapMan bin: Protein biosynthesis > translation initiation > Pre-Initiation Complex (PIC) module > eIF2 Met-tRNA binding factor activity
Species: Secale cereale
Database: MapMan bin assignment (PLAZA 5.0)
Identifier: 17.4.1.2
Parent bin: Protein biosynthesis > translation initiation > Pre-Initiation Complex (PIC) module
Child terms with annotated genes: Protein biosynthesis > translation initiation > Pre-Initiation Complex (PIC) module > eIF2 Met-tRNA binding factor activity > eIF2 Met-tRNA binding factor complex (7); Protein biosynthesis > translation initiation > Pre-Initiation Complex (PIC) module > eIF2 Met-tRNA binding factor activity > eIF2-GTP hydrolysis activating factor (eIF5) (3); Protein biosynthesis > translation initiation > Pre-Initiation Complex (PIC) module > eIF2 Met-tRNA binding factor activity > eIF2-GDP recycling complex (eIF2B) (6); Protein biosynthesis > translation initiation > Pre-Initiation Complex (PIC) module > eIF2 Met-tRNA binding factor activity > eIF2-regulatory factor (eIF5C) (1); Protein biosynthesis > translation initiation > Pre-Initiation Complex (PIC) module > eIF2 Met-tRNA binding factor activity > eIF2-alpha kinase (GCN2) (1); Protein biosynthesis > translation initiation > Pre-Initiation Complex (PIC) module > eIF2 Met-tRNA binding factor activity > eIF2-alpha kinase co-activator (ILITHYIA/GCN1) (1); Protein biosynthesis > translation initiation > Pre-Initiation Complex (PIC) module > eIF2 Met-tRNA binding factor activity > eIF2-alpha kinase regulator (GCN20) (1)

Protein biosynthesis > translation initiation > Pre-Initiation Complex (PIC) module > eIF2 Met-tRNA binding factor activity > eIF2 Met-tRNA binding factor complex (7):
GWHGASIY027995 GWHGASIY024712 GWHGASIY006465 GWHGASIY006182 GWHGASIY038810 GWHGASIY019979 GWHGASIY004360

Protein biosynthesis > translation initiation > Pre-Initiation Complex (PIC) module > eIF2 Met-tRNA binding factor activity > eIF2-GTP hydrolysis activating factor (eIF5) (3):
GWHGASIY031056, GWHGASIY031197, GWHGASIY032771

Protein biosynthesis > translation initiation > Pre-Initiation Complex (PIC) module > eIF2 Met-tRNA binding factor activity > eIF2-GDP recycling complex (eIF2B) (6):
GWHGASIY025073, GWHGASIY024754, GWHGASIY039773, GWHGASIY028096, GWHGASIY034118, GWHGASIY026975

Protein biosynthesis > translation initiation > Pre-Initiation Complex (PIC) module > eIF2 Met-tRNA binding factor activity > eIF2-regulatory factor (eIF5C) (1):
- GWHGASIY019828

Protein biosynthesis > translation initiation > Pre-Initiation Complex (PIC) module > eIF2 Met-tRNA binding factor activity > eIF2-alpha kinase (GCN2) (1):
- GWHGASIY009692

Protein biosynthesis > translation initiation > Pre-Initiation Complex (PIC) module > eIF2 Met-tRNA binding factor activity > eIF2-alpha kinase co-activator (ILITHYIA/GCN1) (1):
GWHGASIY017938

Protein biosynthesis > translation initiation > Pre-Initiation Complex (PIC) module > eIF2 Met-tRNA binding factor activity > eIF2-alpha kinase regulator (GCN20) (1):
GWHGASIY034437
